Organism: Bos taurus

Reactions catalysed:
Pantetheine 4'-phosphate + Adenosine triphosphate => Dephospho-CoA + Pyrophosphate
Adenosine triphosphate + Dephospho-CoA => Adenosine diphosphate + Coenzyme A

Enzyme or complex: Bifunctional coenzyme A synthase (Dephospho-CoA kinase domain-containing protein, DCAKD, UniProt Q3ZBS0)